LOC104800853 targets
Tarenaya hassleriana, PlantRegMap

Product: LOB domain-containing protein 2
Method: promoter scan with the factor's binding motif, no further support

Genes with the motif in their promoter (1097):
LOC104820562, LOC104825609, LOC104819399, LOC104810774, LOC104824242, LOC104826142, LOC104812513, LOC104807326, LOC104823976, LOC104823645, LOC104808081, LOC104820110, LOC104804655, LOC104818449, LOC104827174, LOC104800625, LOC104801440, LOC104822040, LOC104815506, LOC104812277, LOC104805951, LOC104824943, LOC104806861, LOC104822065, LOC104827355,
LOC104809738, LOC104812494, LOC104802014, LOC104816218, LOC104804904, LOC104799212, LOC104824526, LOC104822776, LOC104799782, LOC104811499, LOC104808771, LOC104818795, LOC104804003, LOC104815655, LOC104812515, LOC104799704, LOC104798985, LOC104814172, LOC104807933, LOC104807899, LOC104812832, LOC104806033, LOC104813814, LOC104826457, LOC104811568,
LOC104815412, LOC104818635, LOC104826347, LOC104802277, LOC104826405, LOC104816838, LOC104821041, LOC104807275, LOC104818245, LOC104798618, LOC104804163, LOC104816605, LOC104810374, LOC104814943, LOC104806815, LOC104822973, LOC104809280, LOC104811297, LOC104825036, LOC104813317, LOC104817273, LOC104801949, LOC104805698, LOC104801823, LOC104803384,
LOC104806918, LOC104821722, LOC104818219, LOC104817525, LOC104824882, LOC104824532, LOC104804956, LOC104812992, LOC104799817, LOC104808502, LOC104818875, LOC104818220, LOC104807972, LOC104808700, LOC104814186, LOC104803992, LOC104822519, LOC104815049, LOC104826251, LOC104822805, LOC104809290, LOC104812649, LOC104804346, LOC104821068, LOC104826160,
LOC104801853, LOC104813337, LOC104824478, LOC104809812, LOC104807332, LOC104826040, LOC104799144, LOC104809753, LOC104822517, LOC104808883, LOC104798484, LOC104818103, LOC104809760, LOC104807333, LOC104810368, LOC104805363, LOC104826188, LOC104823526, LOC104810821, LOC104809957, LOC104822546, LOC104799026, LOC104806717, LOC104820165, LOC104814431,
LOC104823340, LOC104799357, LOC104809926, LOC104807629, LOC104823442, LOC104825820, LOC104817556, LOC104805343, LOC104798536, LOC104810369, LOC104826742, LOC104815004, LOC104805130, LOC104802847, LOC104801498, LOC104814556, LOC104815470, LOC104820168, LOC104814858, LOC104824539, LOC104811618, TRNAR-UCU, LOC104826794, LOC104822631, LOC104802558,
LOC104820317, LOC104811120, LOC104815751, LOC104822247, LOC104798567, LOC104810495, LOC104805557, LOC104827688, LOC104802373, LOC104799684, LOC104826560, LOC104808048, LOC104799813, LOC104802844, LOC104815504, LOC104802534, LOC104820440, LOC104799432, LOC104818370, LOC104810612, LOC104819166, LOC104798786, LOC104819218, LOC104823449, LOC104810330,
LOC104827318, LOC104824948, LOC104809861, LOC104815295, LOC104815532, LOC104820187, LOC104814778, LOC104812731, LOC104825050, LOC104827711, LOC104822804, LOC104819340, LOC104821746, LOC104814374, LOC104820025, LOC104798511, LOC104809846, LOC104821662, LOC104808998, LOC104801950, LOC104819184, LOC104809581, LOC104798516, LOC104818130, LOC104816501,
LOC104822614, LOC104807653, LOC104805975, LOC104816558, LOC104814065, LOC104825580, LOC104825338, LOC104805077, LOC104826884, LOC104813888, LOC104800704, LOC104824811, LOC104811515, LOC104801191, LOC104816480, LOC104805598, LOC104806090, LOC104810550, LOC104820412, LOC104807843, LOC104811882, LOC104820753, LOC104812495, LOC104814573, LOC104801967,
LOC104809443, LOC104825392, LOC104825640, LOC104807851, LOC104809337, LOC104823695, LOC104801160, LOC104809664, LOC104823003, LOC104819024, LOC104801818, LOC104815393, LOC104812791, LOC104814094, LOC104814168, LOC104812547, LOC104814971, LOC104801473, LOC104806345, LOC104815898, LOC104805872, LOC104825573, LOC104827244, LOC104811879, LOC104798696,
LOC104810426, LOC104801178, LOC104819054, LOC104819363, LOC104819243, LOC104811308, LOC104811079, LOC104813990, LOC104822494, LOC104822850, LOC104803516, LOC104816231, LOC104815959, LOC104827226, LOC104827031, LOC104820155, LOC104805955, LOC104804455, LOC104826914, LOC104824123, LOC104817180, LOC104812491, LOC104808948, LOC104802134, LOC104798881,
LOC104813742, TRNAC-GCA, LOC104810890, LOC104827096, LOC104818136, LOC104808809, LOC104807493, LOC104813809, LOC104824184, LOC104826952, LOC104809491, LOC104807654, LOC104802823, LOC104812397, LOC104823676, LOC104817261, TRNAT-CGU, LOC104798691, LOC104802932, LOC104803135, LOC104824813, LOC104824905, LOC104827126, LOC104819037, LOC104802167,
LOC104825280, LOC104808768, LOC104804896, LOC104806692, LOC104817555, LOC104818512, LOC104824163, LOC104806900, LOC104819910, LOC104825959, LOC104809838, LOC104818216, LOC104807245, LOC104818186, LOC104822536, LOC104812811, LOC104810219, LOC104824560, LOC104815834, LOC104809444, LOC104799037, LOC104817305, LOC104817097, LOC104808299, LOC104800012,
TRNAQ-CUG, LOC104813279, LOC104814828, LOC104822533, LOC104821960, LOC104825915, LOC104819029, LOC104815618, LOC104808763, LOC104817823, LOC104801611, LOC104810437, LOC104803547, LOC104801980, LOC104808134, LOC104823142, LOC104799294, LOC104806404, LOC104806447, LOC104825744, LOC104804333, LOC104823056, LOC104810828, LOC104805946, LOC104807762,
LOC104804296, LOC104826657, LOC104809656, LOC104807437, LOC104807492, LOC104798412, LOC104820174, LOC104812726, LOC104804128, LOC104812713, LOC104826038, LOC104800187, LOC104810777, LOC104823425, LOC104821077, LOC104819277, LOC104807174, LOC104805870, LOC104799104, LOC104803748, LOC104823435, LOC104815318, LOC104819924, LOC104819539, LOC104799678,
LOC104806901, LOC104803905, LOC104805350, LOC104827430, LOC104814187, LOC104825175, LOC104805452, LOC104819874, LOC104821042, LOC104826552, LOC104801339, LOC104806442, LOC104826159, LOC104800838, LOC104799848, LOC104798799, LOC104826621, LOC104805839, LOC104799217, LOC104817910, LOC104816956, LOC104815976, LOC104814408, LOC104809208, LOC104813319,
LOC104800020, LOC104799472, LOC104814872, LOC104807216, LOC104801235, LOC104804960, LOC104809027, LOC104801062, LOC104800031, LOC104804667, LOC104799879, LOC104816858, LOC104823182, LOC104801953, LOC104804712, LOC104809076, LOC104804219, LOC104817125, LOC104816740, LOC104814067, LOC104800727, LOC104816965, LOC104817165, LOC104810150, LOC104818050,
LOC104803299, LOC104802176, LOC104815044, LOC104803427, LOC104803138, LOC104808792, LOC104799066, LOC104803827, LOC104811315, LOC104820780, LOC104814410, LOC104808110, LOC104821635, LOC104813675, LOC104819406, LOC104822664, LOC104827124, LOC104809247, LOC104825984, LOC104808205, LOC104810213, LOC104809332, LOC104799025, LOC104817982, LOC104813392,
LOC104816598, LOC104804236, LOC104821762, LOC104824310, LOC104799548, LOC104824398, LOC104805952, LOC104811269, LOC104802866, LOC104803031, LOC104799354, LOC104827411, LOC104801815, LOC104808872, LOC104800696, LOC104812105, LOC104803447, LOC104801354, LOC104811885, LOC104824934, LOC104802343, LOC104819792, LOC104825865, LOC104816359, LOC104814682,
LOC104827401, LOC104807268, LOC104826093, LOC104799379, LOC104807029, LOC104801866, LOC104812964, LOC104821559, LOC104811384, LOC104808412, LOC104816261, LOC104814364, LOC104802101, LOC104819241, LOC104823448, LOC104805726, LOC104820324, LOC104806412, LOC104821238, LOC104804495, LOC104804730, LOC104803934, LOC104804230, LOC104805320, LOC104812727,
LOC104821388, LOC104812613, LOC104799787, LOC104803763, LOC104812385, LOC104812610, LOC104804829, LOC104822909, LOC104823889, LOC104810156, LOC104817840, LOC104802594, LOC104826568, LOC104814482, LOC104816018, LOC104813361, LOC104809702, TRNAR-CCU, LOC104808575, LOC104800098, LOC104816833, LOC104810121, LOC104820791, LOC104825544, LOC104800133,
LOC104802811, LOC104810619, LOC104827098, LOC104825098, LOC104814134, LOC104798565, LOC104823215, LOC104813673, LOC104807447, LOC104817021, LOC104827652, LOC104799247, LOC104802824, LOC104822003, LOC104827390, LOC104809696, LOC104813750, LOC104820134, LOC104827551, LOC104816057, LOC104813780, LOC104813144, LOC104820824, LOC104806034, LOC104813960,
LOC104798352, LOC104823498, LOC104819524, LOC104822522, LOC104808823, LOC104802664, LOC104805974, LOC104810603, LOC104809439, LOC104822041, LOC104826959, LOC104825964, LOC104810930, LOC104805981, LOC104821899, LOC104810882, LOC104823944, LOC104810484, LOC104825920, LOC104807971, LOC104811089, LOC104811680, LOC104798706, LOC104811090, LOC104817381,
LOC104818513, LOC104814204, LOC104798639, LOC104804115, LOC104804265, LOC104807420, LOC104799257, LOC104809259, LOC104803965, LOC104804885, LOC104827025, LOC104807633, LOC104815990, LOC104799576, LOC104804689, LOC104818086, LOC104818517, LOC104811517, LOC104817785, LOC104810847, LOC104827099, LOC104798916, LOC104813122, LOC104805532, LOC104806882,
LOC104808285, LOC104809539, LOC104801604, LOC104799982, LOC104815045, LOC104824995, TRNAT-UGU, LOC104827194, LOC104812502, LOC104821660, LOC104821602, LOC104814052, LOC104826143, LOC104808864, LOC104819797, LOC104810951, LOC104819036, LOC104806275, LOC104807489, LOC104811309, LOC104812207, LOC104805319, LOC104813550, LOC104819870, LOC104826028,
LOC104827618, LOC104817358, LOC104816610, LOC104827182, LOC104810829, LOC104806890, LOC104824060, LOC104803791, LOC104823183, LOC104814209, LOC104800370, LOC104815439, LOC104807678, LOC104808699, LOC104816350, LOC104811875, LOC104827441, LOC104812740, LOC104809783, LOC104820375, LOC104816340, LOC104827452, LOC104817782, LOC104816113, LOC104809995,
LOC104801675, LOC104800475, LOC104802999, LOC104820748, LOC104808925, LOC104817596, LOC104807501, LOC104801432, LOC104803891, LOC104801383, LOC104806245, LOC104823473, LOC104827757, TRNAA-UGC, LOC104827594, LOC104821557, LOC104826328, LOC104817833, LOC104811708, LOC104810672, LOC104813436, LOC104810714, LOC104810620, LOC104807091, LOC104802952,
LOC104808029, LOC104820138, LOC104811475, LOC104814942, LOC104801824, TRNAS-GCU, LOC104817610, LOC104822157, LOC104801740, LOC104801801, LOC104799985, LOC104798563, LOC104813374, LOC104815679, LOC104805455, LOC104808154, LOC104816121, LOC104809334, LOC104803872, LOC104809999, LOC104822710, LOC104822454, LOC104800433, LOC104826162, LOC104813810,
LOC104819387, LOC104817933, LOC104819151, LOC104813527, LOC104799847, LOC104813972, LOC104821694, LOC104824047, LOC104815534, LOC104825321, LOC104812764, LOC104802427, LOC104810012, LOC104822607, LOC104824122, LOC104815109, LOC104801523, LOC104810427, LOC104806864, LOC104820823, LOC104816063, LOC104826604, LOC104821162, LOC104823415, LOC104799543,
LOC104799315, LOC104802892, LOC104820387, LOC104799335, LOC104820139, LOC104808871, LOC104823123, LOC104806031, LOC104813198, LOC104820939, LOC104821917, LOC104823447, LOC104801543, LOC104800780, LOC104813423, LOC104815218, LOC104803762, LOC104798482, LOC104813397, LOC104811514, LOC104826138, LOC104802292, LOC104798831, LOC104807260, LOC104808336,
LOC104826524, LOC104825771, LOC104822919, LOC104821198, LOC104819312, LOC104808566, LOC104804629, LOC104823160, LOC104807179, LOC104812051, LOC104806562, LOC104812756, LOC104827705, LOC104827684, LOC104800950, LOC104817316, LOC104809412, LOC104819759, LOC104808852, LOC104820210, LOC104798793, LOC104818068, LOC104814572, LOC104803288, LOC104807307,
LOC104806577, LOC104803056, LOC104800134, LOC104811177, LOC104822072, LOC104826037, LOC104799610, LOC104814601, LOC104812358, LOC104826149, LOC104806784, LOC104819627, LOC104821285, LOC104799163, LOC104803678, LOC104821575, LOC104810347, LOC104826141, LOC104805135, LOC104800949, LOC104816541, LOC104826718, LOC104821850, LOC104815183, LOC104826454,
LOC104812711, LOC104802386, LOC104825320, LOC104818806, LOC104807897, LOC104803204, LOC104808644, LOC104812698, LOC104822639, LOC104804740, LOC104820446, LOC104804811, LOC104824428, LOC104802750, LOC104816698, LOC104826365, LOC104807300, LOC104806947, LOC104813928, LOC104823118, LOC104818887, LOC104820695, LOC104804526, LOC104825741, LOC104817078,
LOC104807012, LOC104801862, LOC104799265, LOC104809858, LOC104814106, LOC104812644, LOC104817625, LOC104817981, LOC104805907, LOC104808463, LOC104809818, LOC104814729, LOC104819027, LOC104819233, LOC104810122, LOC104820717, LOC104801660, LOC104815612, LOC104811652, LOC104820501, LOC104813540, LOC104826090, LOC104800401, LOC104809242, LOC104799134,
LOC104827599, LOC104814605, LOC104823539, LOC104823582, LOC104809612, LOC104807186, LOC104825051, LOC104805051, LOC104805017, LOC104801231, LOC104822809, LOC104806933, LOC104799326, LOC104804856, LOC104801686, LOC104824894, LOC104804357, LOC104820914, LOC104818266, LOC104800512, LOC104814350, LOC104801627, LOC104807837, LOC104813852, LOC104818391,
LOC104798582, LOC104816093, LOC104813263, LOC104821117, LOC104823611, LOC104812128, LOC104814910, LOC104809395, LOC104809701, LOC104806999, LOC104820376, LOC104801562, LOC104824456, LOC104809326, LOC104811469, LOC104809129, LOC104816270, LOC104827367, LOC104814352, LOC104800510, LOC104816885, LOC104816917, LOC104806962, LOC104814862, LOC104812804,
LOC104816357, LOC104807680, TRNAN-GUU, LOC104809614, LOC104802559, LOC104801243, LOC104804738, LOC104815204, LOC104805499, LOC104818402, LOC104799770, LOC104811064, LOC104807800, LOC104820467, LOC104809683, LOC104802867, LOC104806276, LOC104812001, LOC104814295, LOC104823792, LOC104825003, LOC104812409, LOC104812621, LOC104803159, LOC104826543,
LOC104811354, LOC104808346, LOC104822016, LOC104800525, LOC104824392, LOC104805984, LOC104811152, LOC104821570, LOC104810925, LOC104803737, LOC104823696, LOC104818791, TRNAG-UCC, LOC104809605, LOC104817369, LOC104810220, LOC104812351, LOC104809635, LOC104819239, LOC104807022, LOC104824822, LOC104805550, LOC104808691, LOC104801221, LOC104813438,
LOC104826209, LOC104812303, LOC104821578, LOC104823953, LOC104804359, LOC104812705, LOC104813736, LOC104808971, LOC104817791, LOC104814664, LOC104819017, LOC104802457, LOC104800482, LOC104823644, LOC104801616, LOC104827474, LOC104823654, LOC104814844, LOC104825419, LOC104801246, LOC104808480, LOC104804204, LOC104825943, LOC104818531, LOC104819725,
LOC104814661, LOC104811181, LOC104800415, LOC104822920, LOC104804974, LOC104802209, LOC104821697, LOC104817781, LOC104820183, LOC104814488, LOC104820766, LOC104802041, LOC104803026, LOC104815541, LOC104810608, LOC104809303, LOC104812410, LOC104821701, LOC104826570, LOC104823469, LOC104807361, LOC104807363, LOC104805867, LOC104811828, LOC104809828,
LOC104819343, LOC104806176, LOC104805114, LOC104815268, LOC104817267, LOC104811214, LOC104822670, LOC104811481, LOC104815908, LOC104813991, LOC104802857, LOC104804899, LOC104822165, LOC104806192, LOC104802087, LOC104802222, LOC104821700, LOC104799301, LOC104813089, LOC104803683, LOC104798682, LOC104801425, LOC104813308, LOC104801711, LOC104806204,
LOC104812712, LOC104825963, LOC104810665, LOC104803085, LOC104811034, LOC104815063, LOC104811329, LOC104823276, LOC104801613, LOC104822015, LOC104800270, LOC104816170, LOC104813509, LOC104799578, LOC104825944, LOC104820523, LOC104802972, LOC104809223, LOC104821586, LOC104807270, LOC104813971, LOC104809685, LOC104802155, LOC104803181, LOC104813844,
LOC104820924, LOC104827582, LOC104802276, LOC104826361, LOC104801314, LOC104807557, LOC104802628, LOC104827555, LOC104809348, LOC104822049, LOC104818832, LOC104822928, LOC104798459, LOC104821182, LOC104813940, LOC104807841, LOC104801290, LOC104804191, LOC104824545, LOC104809569, LOC104798589, LOC104818697, LOC104817843, LOC104810655, LOC104815512,
LOC104817020, LOC104799368, LOC104817523, LOC104820835, LOC104817239, LOC104820852, LOC104819731, LOC104825430, LOC104798485, LOC104815792, LOC104813847, LOC104816334, LOC104803192, LOC104805217, LOC104800047, LOC104803573, LOC104820379, LOC104825714, LOC104814300, LOC104825186, LOC104816043, LOC104805799
